AGORA2 Prevotella sp C561: Vitamin B6 metabolism
Organism: Prevotella sp C561
7 reactions and 6 genes.
Reactions are grouped by the subsystem they have in other AGORA2 strains.

- D-Erythrose 4-phosphate + H2O + NAD+ ⇌ 4-Phospho-D-erythronate + 2 H+ + NADH in the cytoplasm. Erythrose 4-phosphate dehydrogenase (EC 1.2.1.72), encoded by HMPREF0666_RS07740. MetaNetX MNXR1822.
- Glyceraldehyde 3-phosphate + L-glutamine + D-ribulose 5-phosphate(2-) → L-glutamate + 3 H2O + H+ + phosphate + Pyridoxal 5-phosphate in the cytoplasm. Pyridoxine biosynthesis glutamine amidotransferase (EC 2.4.2.-), encoded by HMPREF0666_RS14065 or HMPREF0666_RS14060. MetaNetX MNXR79873.
- L-glutamate + 2-Oxo-3-hydroxy-4-phosphobutanoate ⇌ 2-Oxoglutarate + O-Phospho-4-hydroxy-L-threonine in the cytoplasm. O-Phospho-4-hydroxy-L-threonine:2-oxoglutarate aminotransferase (EC 2.6.1.52), encoded by HMPREF0666_RS02235. MetaNetX MNXR32039.
- NAD+ + O-Phospho-4-hydroxy-L-threonine ⇌ 2-Amino-3-oxo-4-phosphonooxybutyrate + H+ + NADH in the cytoplasm. NAD-dependent threonine 4-phosphate dehydrogenase (EC 1.1.1.262), encoded by HMPREF0666_RS08630. MetaNetX MNXR85368.
- ATP + Pyridoxamine → ADP + H+ + Pyridoxamine 5-phosphate in the cytoplasm. Pyridoxamine Kinase (EC 2.7.1.35), encoded by HMPREF0666_RS13935. Rhea 25107; KEGG R02493; MetaNetX MNXR103357.
- ATP + Pyridoxal → ADP + H+ + Pyridoxal 5-phosphate in the cytoplasm. Pyridoxal Kinase (EC 2.7.1.35), encoded by HMPREF0666_RS13935. Rhea 10227; KEGG R00174; MetaNetX MNXR103361.
- ATP + Pyridoxine → ADP + H+ + Pyridoxine 5-phosphate in the cytoplasm. Pyridoxine Kinase (EC 2.7.1.35), encoded by HMPREF0666_RS13935. Rhea 25111; KEGG R01909; MetaNetX MNXR103362.

Genes: HMPREF0666_RS07740, HMPREF0666_RS02235, HMPREF0666_RS08630, HMPREF0666_RS14065, HMPREF0666_RS14060, HMPREF0666_RS13935